A KEGG organism pathway
Organism: Carya illinoinensis (pecan) (Eukaryotes > Plants > Eudicots > Walnut family)
Projected from a reference pathway through KEGG orthologs, so not all of it need apply to this organism.

## Reaction sequence 1 (genes listed for only part of it)
(1) (S)-2,3-Epoxysqualene <=> Cycloartenol (R03200, EC 5.4.99.8). Catalysed by cycloartenol synthase: 122296171, 122297160.
(2) Cycloartenol => 24-Methylidenecycloartanol. Cycloartenol + S-Adenosyl-L-methionine <=> 24-Methylidenecycloartanol + S-Adenosyl-L-homocysteine (R07481, EC 2.1.1.41). Catalysed by sterol 24-C-methyltransferase: 122292529, 122292668, 122293402.
(3) 24-Methylidenecycloartanol => 3beta-Hydroxy-4beta,14alpha-dimethyl-9beta,19-cyclo-5alpha-ergost-24(24(1))-en-4alpha-carboxylate. 24-Methylidenecycloartanol + 6 Ferrocytochrome b5 + 3 Oxygen + 6 H+ <=> 3beta-Hydroxy-4beta,14alpha-dimethyl-9beta,19-cyclo-5alpha-ergost-24(24(1))-en-4alpha-carboxylate + 6 Ferricytochrome b5 + 4 H2O (R12377, EC 1.14.18.10). Catalysed by plant 4,4-dimethylsterol C-4alpha-methyl-monooxygenase: 122282858, 122289030.
(4) 3beta-Hydroxy-4beta,14alpha-dimethyl-9beta,19-cyclo-5alpha-ergost-24(24(1))-en-4alpha-carboxylate => Cycloeucalenone. 3beta-Hydroxy-4beta,14alpha-dimethyl-9beta,19-cyclo-5alpha-ergost-24(24(1))-en-4alpha-carboxylate + NAD+ <=> Cycloeucalenone + NADH + CO2 + H+ (R12371, EC 1.1.1.418). Catalysed by plant 3beta-hydroxysteroid-4alpha-carboxylate 3-dehydrogenase: 122307107, 122313728.
(5) Cycloeucalenone => Cycloeucalenol. Reaction R12399. No gene is listed for this step.
(6) Cycloeucalenol <=> Obtusifoliol (R03775, EC 5.5.1.9). Catalysed by cycloeucalenol cycloisomerase: 122282764, 122290375.
(7) Obtusifoliol => 4alpha-Methyl-5alpha-ergosta-8,14,24(28)-trien-3beta-ol. Obtusifoliol + 3 [Reduced NADPH---hemoprotein reductase] + 3 Oxygen <=> 4alpha-Methyl-5alpha-ergosta-8,14,24(28)-trien-3beta-ol + Formate + 3 [Oxidized NADPH---hemoprotein reductase] + 4 H2O (R05731, EC 1.14.14.154). Catalysed by sterol 14alpha-demethylase: 122310454, 122313495.
(8) 4alpha-Methyl-5alpha-ergosta-8,14,24(28)-trien-3beta-ol => 4alpha-Methylfecosterol. 4alpha-Methyl-5alpha-ergosta-8,14,24(28)-trien-3beta-ol + NADPH + H+ <=> 4alpha-Methylfecosterol + NADP+ (R07483, EC 1.3.1.70). Catalysed by Delta14-sterol reductase: 122277310.
(9) 4alpha-Methylfecosterol <=> 24-Methylenelophenol (R07484, EC 5.3.3.5). Catalysed by cholestenol Delta-isomerase: 122314483.
(10) 24-Methylenelophenol => 24-Ethylidenelophenol. S-Adenosyl-L-methionine + 24-Methylenelophenol <=> S-Adenosyl-L-homocysteine + 24-Ethylidenelophenol (R05776, EC 2.1.1.143). Catalysed by 24-methylenesterol C-methyltransferase: 122316947, 122319313.
(11) 24-Ethylidenelophenol => 4alpha-Carboxy-stigmasta-7,24(24(1))-dien-3beta-ol. 24-Ethylidenelophenol + 6 Ferrocytochrome b5 + 3 Oxygen + 6 H+ <=> 4alpha-Carboxy-stigmasta-7,24(24(1))-dien-3beta-ol + 6 Ferricytochrome b5 + 4 H2O (R12379, EC 1.14.18.11). Catalysed by plant 4alpha-monomethylsterol monooxygenase: 122292564, 122295090.
(12) 4alpha-Carboxy-stigmasta-7,24(24(1))-dien-3beta-ol => Avenastenone. 4alpha-Carboxy-stigmasta-7,24(24(1))-dien-3beta-ol + NAD+ <=> Avenastenone + NADH + CO2 + H+ (R12376, EC 1.1.1.418). Catalysed by plant 3beta-hydroxysteroid-4alpha-carboxylate 3-dehydrogenase: 122307107, 122313728.
(13) Avenastenone => Delta7-Avenasterol. Reaction R12401. No gene is listed for this step.
(14) Delta7-Avenasterol => 5-Dehydroavenasterol. Delta7-Avenasterol + 2 Ferrocytochrome b5 + Oxygen + 2 H+ <=> 5-Dehydroavenasterol + 2 Ferricytochrome b5 + 2 H2O (R07486, EC 1.14.19.20). Catalysed by Delta7-sterol 5-desaturase: 122302834, 122308219.
(15) 5-Dehydroavenasterol <=> Isofucosterol (R07487, EC 1.3.1.21). Catalysed by 7-dehydrocholesterol reductase: 122313108.
(16) Isofucosterol => beta-Sitosterol. Isofucosterol + NADPH + H+ <=> beta-Sitosterol + NADP+ (R07488, EC 1.3.1.-). Catalysed by Delta24-sterol reductase: 122314496.
(17) From the product of step 9: 24-Methylenelophenol => 3beta-Hydroxyergosta-7,24(24(1))-dien-4alpha-carboxylate. 24-Methylenelophenol + 6 Ferrocytochrome b5 + 3 Oxygen + 6 H+ <=> 3beta-Hydroxyergosta-7,24(24(1))-dien-4alpha-carboxylate + 6 Ferricytochrome b5 + 4 H2O (R12378, EC 1.14.18.11). Catalysed by plant 4alpha-monomethylsterol monooxygenase: 122292564, 122295090.
(18) 3beta-Hydroxyergosta-7,24(24(1))-dien-4alpha-carboxylate => Episterone. 3beta-Hydroxyergosta-7,24(24(1))-dien-4alpha-carboxylate + NAD+ <=> Episterone + NADH + CO2 + H+ (R12375, EC 1.1.1.418). Catalysed by plant 3beta-hydroxysteroid-4alpha-carboxylate 3-dehydrogenase: 122307107, 122313728.
(19) Episterone => Episterol. Reaction R12400. No gene is listed for this step.
(20) Episterol => 5-Dehydroepisterol. Episterol + 2 Ferrocytochrome b5 + Oxygen + 2 H+ <=> 5-Dehydroepisterol + 2 Ferricytochrome b5 + 2 H2O (R07491, EC 1.14.19.20). Catalysed by Delta7-sterol 5-desaturase: 122302834, 122308219.
(21) 5-Dehydroepisterol <=> 24-Methylenecholesterol (R07492, EC 1.3.1.21). Catalysed by 7-dehydrocholesterol reductase: 122313108.
(22) 24-Methylenecholesterol => Campesterol. 24-Methylenecholesterol + NADPH + H+ <=> Campesterol + NADP+ (R07493, EC 1.3.1.-). Catalysed by Delta24-sterol reductase: 122314496.

## Reaction sequence 2 (genes listed for only part of it)
(1) trans,trans-Farnesyl diphosphate => Presqualene diphosphate. 2 trans,trans-Farnesyl diphosphate <=> Diphosphate + Presqualene diphosphate (R00702, EC 2.5.1.21). Catalysed by farnesyl-diphosphate farnesyltransferase: 122311028, 122314026.
(2) Presqualene diphosphate => Squalene. Presqualene diphosphate + NADPH + H+ <=> Diphosphate + Squalene + NADP+ (R02872, EC 2.5.1.21). Catalysed by farnesyl-diphosphate farnesyltransferase: 122311028, 122314026.
(3) Squalene => (S)-2,3-Epoxysqualene. Squalene + Oxygen + [Reduced NADPH---hemoprotein reductase] <=> (S)-2,3-Epoxysqualene + [Oxidized NADPH---hemoprotein reductase] + H2O (R02874, EC 1.14.14.17). Catalysed by squalene monooxygenase: 122274729, 122274730, 122274732, 122308970, 122314750, 122315530, 122317948, 122318877.
(4) (S)-2,3-Epoxysqualene => Lanosterol. Reaction R03199. No gene is listed for this step.
(5) Lanosterol => 4,4-Dimethyl-5alpha-cholesta-8,14,24-trien-3beta-ol. Lanosterol + 3 [Reduced NADPH---hemoprotein reductase] + 3 Oxygen <=> 4,4-Dimethyl-5alpha-cholesta-8,14,24-trien-3beta-ol + Formate + 3 [Oxidized NADPH---hemoprotein reductase] + 4 H2O (R05640, EC 1.14.14.154). Catalysed by sterol 14alpha-demethylase: 122310454, 122313495.
(6) 4,4-Dimethyl-5alpha-cholesta-8,14,24-trien-3beta-ol => 14-Demethyllanosterol. 14-Demethyllanosterol + NADP+ <=> 4,4-Dimethyl-5alpha-cholesta-8,14,24-trien-3beta-ol + NADPH + H+ (R05639, EC 1.3.1.70). Catalysed by Delta14-sterol reductase: 122277310.
(7) 14-Demethyllanosterol => 4alpha-Methylzymosterol-4-carboxylate. Reaction R07509. No gene is listed for this step.
(8) 4alpha-Methylzymosterol-4-carboxylate => 3-Keto-4-methylzymosterol. Reaction R07494. No gene is listed for this step.
(9) 3-Keto-4-methylzymosterol => 4alpha-Methylzymosterol. Reaction R07495. No gene is listed for this step.
(10) 4alpha-Methylzymosterol => 4alpha-Carboxy-5alpha-cholesta-8,24-dien-3beta-ol. Reaction R12403. No gene is listed for this step.
(11) 4alpha-Carboxy-5alpha-cholesta-8,24-dien-3beta-ol => Zymosterone. Reaction R12404. No gene is listed for this step.
(12) Zymosterone => Zymosterol. Reaction R12405. No gene is listed for this step.
(13) Zymosterol <=> 5alpha-Cholest-8-en-3beta-ol. Zymosterol + NADPH + H+ <=> 5alpha-Cholest-8-en-3beta-ol + NADP+ (R07498, EC 1.3.1.72). Catalysed by Delta24-sterol reductase: 122314496.
(14) 5alpha-Cholest-8-en-3beta-ol => Lathosterol. Lathosterol <=> 5alpha-Cholest-8-en-3beta-ol (R03353, EC 5.3.3.5). Catalysed by cholestenol Delta-isomerase: 122314483.
(15) Lathosterol => 7-Dehydrocholesterol. Lathosterol + 2 Ferrocytochrome b5 + Oxygen + 2 H+ <=> 7-Dehydrocholesterol + 2 Ferricytochrome b5 + 2 H2O (R07215, EC 1.14.19.20). Catalysed by Delta7-sterol 5-desaturase: 122302834, 122308219.
(16) 7-Dehydrocholesterol => Cholesterol. Cholesterol + NAD+ <=> 7-Dehydrocholesterol + NADH + H+ (R01451, EC 1.3.1.21). Catalysed by 7-dehydrocholesterol reductase: 122313108. Alternatively: Cholesterol + NADP+ <=> 7-Dehydrocholesterol + NADPH + H+ (R01456, EC 1.3.1.21). Catalysed by 7-dehydrocholesterol reductase: 122313108.

## Further reactions
Zymosterol => Fecosterol. S-Adenosyl-L-methionine + Zymosterol <=> S-Adenosyl-L-homocysteine + Fecosterol (R04427, EC 2.1.1.41). Catalysed by sterol 24-C-methyltransferase: 122292529, 122292668, 122293402.
beta-Sitosterol => Stigmasterol. beta-Sitosterol + NADPH + H+ + Oxygen <=> Stigmasterol + NADP+ + 2 H2O (R07489, EC 1.14.19.41). Catalysed by sterol 22-desaturase: 122275110.
Episterol => 5,7,24(28)-Ergostatrienol. Episterol + 2 Ferrocytochrome b5 + Oxygen + 2 H+ <=> 5,7,24(28)-Ergostatrienol + 2 Ferricytochrome b5 + 2 H2O (R07505). Catalysed by Delta7-sterol 5-desaturase: 122302834, 122308219.
24-Methylenecholesterol => 24-epi-Campesterol. 24-Methylenecholesterol + NADPH + H+ <=> 24-epi-Campesterol + NADP+ (R11096, EC 1.3.1.-). Catalysed by Delta24-sterol reductase: 122314496.
24-epi-Campesterol => Brassicasterol. 24-epi-Campesterol + NADPH + H+ + Oxygen <=> Brassicasterol + NADP+ + 2 H2O (R11097, EC 1.14.19.41). Catalysed by sterol 22-desaturase: 122275110.
Lanosterol <=> 24,25-Dihydrolanosterol. Lanosterol + NADPH + H+ <=> 24,25-Dihydrolanosterol + NADP+ (R03689, EC 1.3.1.72). Catalysed by Delta24-sterol reductase: 122314496.
Lanosterol => 4,4-Dimethyl-5alpha-cholesta-8,14,24-trien-3beta-ol. Lanosterol + 6 Reduced ferredoxin + 6 H+ + 3 Oxygen <=> 4,4-Dimethyl-5alpha-cholesta-8,14,24-trien-3beta-ol + Formate + 6 Oxidized ferredoxin + 4 H2O (R12323, EC 1.14.15.36). Catalysed by sterol 14alpha-demethylase: 122310454, 122313495.
14-Demethyllanosterol <=> 4,4-Dimethyl-5alpha-cholesta-8-en-3beta-ol. 14-Demethyllanosterol + NADPH + H+ <=> 4,4-Dimethyl-5alpha-cholesta-8-en-3beta-ol + NADP+ (R07499, EC 1.3.1.72). Catalysed by Delta24-sterol reductase: 122314496.
Zymosterol <=> 5alpha-Cholesta-7,24-dien-3beta-ol (R04804, EC 5.3.3.5). Catalysed by cholestenol Delta-isomerase: 122314483.
7-Dehydrodesmosterol <=> 7-Dehydrocholesterol. 7-Dehydrodesmosterol + NADPH + H+ <=> 7-Dehydrocholesterol + NADP+ (R07507, EC 1.3.1.72). Catalysed by Delta24-sterol reductase: 122314496.
Lathosterol <=> 5alpha-Cholesta-7,24-dien-3beta-ol. Lathosterol + NADP+ <=> 5alpha-Cholesta-7,24-dien-3beta-ol + NADPH + H+ (R05703, EC 1.3.1.72). Catalysed by Delta24-sterol reductase: 122314496.
Cholesterol <=> Desmosterol. Cholesterol + NADP+ <=> Desmosterol + H+ + NADPH (R01457, EC 1.3.1.72). Catalysed by Delta24-sterol reductase: 122314496.
Cholesterol ester => Cholesterol. Cholesterol ester + H2O <=> Cholesterol + Fatty acid (R01462, EC 3.1.1.13). Catalysed by lysosomal acid lipase/cholesteryl ester hydrolase: 122303742, 122308101, 122310991; TAG lipase / steryl ester hydrolase / phospholipase A2 / LPA acyltransferase: 122275268, 122279149.

## Compounds on the reference map, across all species
Cholesterol; trans,trans-Farnesyl diphosphate; Squalene; (S)-2,3-Epoxysqualene; 7-Dehydrocholesterol; Lathosterol; Calcidiol; Calcitriol; Ergosterol; Lanosterol; beta-Sitosterol; Campesterol; Desmosterol; Cycloartenol; Obtusifoliol; Cycloeucalenol; Cholesterol ester; Presqualene diphosphate; 5alpha-Cholest-8-en-3beta-ol; Fecosterol; 4alpha-Methylzymosterol; 7-Dehydrodesmosterol; 14-Demethyllanosterol; 24,25-Dihydrolanosterol; Zymosterol; 5alpha-Cholesta-7,24-dien-3beta-ol; Ergosta-5,7,22,24(28)-tetraen-3beta-ol; Vitamin D2; Stigmasterol; Vitamin D3; Secalciferol; Brassicasterol; Isofucosterol; 24-Methylidenecycloartanol; 4,4-Dimethyl-5alpha-cholesta-8,14,24-trien-3beta-ol; 4alpha-Methyl-5alpha-ergosta-8,14,24(28)-trien-3beta-ol; 24-Methylenelophenol; 24-Ethylidenelophenol; 4alpha-Methylfecosterol; Episterol; 5-Dehydroepisterol; 24-Methylenecholesterol; Delta7-Avenasterol; 5-Dehydroavenasterol; 4alpha-Methylzymosterol-4-carboxylate; 3-Keto-4-methylzymosterol; 4,4-Dimethyl-5alpha-cholesta-8-en-3beta-ol; Calcitetrol; 24-epi-Campesterol; 4alpha-Carboxy-5alpha-cholesta-8,24-dien-3beta-ol; 3beta-Hydroxy-4beta,14alpha-dimethyl-9beta,19-cyclo-5alpha-ergost-24(24(1))-en-4alpha-carboxylate; 3beta-Hydroxyergosta-7,24(24(1))-dien-4alpha-carboxylate; 4alpha-Carboxy-stigmasta-7,24(24(1))-dien-3beta-ol; Cycloeucalenone; Episterone; Avenastenone; Zymosterone

The pathway described above: Steroid biosynthesis - Carya illinoinensis (pecan)
KEGG pathway cill00100
Class: Metabolism > Lipid metabolism

## Modules complete in this genome
Phytosterol biosynthesis, squalene 2,3-epoxide => campesterol/sitosterol (M00917)

## Related pathways
Terpenoid backbone biosynthesis; Brassinosteroid biosynthesis
